One subsystem of EMBL GEMs Paraburkholderia xenovorans LB400, a genome-scale metabolic model of Paraburkholderia xenovorans LB400: 6 reactions and 8 genes.
The model file names no subsystems; reactions are grouped by the subsystem or pathway that their identifiers have in BiGG, VMH, KEGG or MetaCyc, so a group may be only a fragment of its pathway.

- 3-(4-Hydroxyphenyl)pyruvate + O2 => CO2 + Homogentisate in the cytosol. 4 Hydroxyphenylpyruvateoxygen oxidoreductase (EC 1.13.11.27), encoded by WP_011490074.1.
- O2 + Homogentisate => H+ + 4 Maleylacetoacetate in the cytosol. Homogentisateoxygen 1 2 oxidoreductase  decyclizing (EC 1.13.11.5), encoded by WP_011486915.1.
- 4 Maleylacetoacetate => 4 Fumarylacetoacetate in the cytosol. Maleylacetoacetate isomerase (EC 5.2.1.2), encoded by WP_011487938.1.
- H2O + 4 Fumarylacetoacetate => Acetoacetate + Fumarate + H+ in the cytosol. Fumarylacetoacetase (EC 3.7.1.2), encoded by WP_011487937.1.
- 2-Hydroxyhepta-2-4-dienedioate <=> 2-Oxohept-3-ene-1,7-dioate in the cytosol. 2-hydroxyhepta-2,4-diene-1,7-dioate isomerase, encoded by WP_011491308.1 or WP_011493779.1 or WP_085953659.1.
- H2O + 2-Oxohept-3-ene-1,7-dioate => 2,4-Dihydroxyhept-2-enedioate in the cytosol. 2-oxo-hept-3-ene-1,7-dioate hydratase (EC 4.2.1.-), encoded by WP_011491304.1.

Subsystem: Tyrosine metabolism